Dimethylallyl diphosphate biosynthesis in Sulfurospirillum barnesii SES-3

Class: Isoprenoid biosynthesis. Proteins placed by automatic annotation (unreviewed entries).

Sub-pathway: dimethylallyl diphosphate from (2E)-4-hydroxy-3-methylbutenyl diphosphate
Step 1 of 1: 4-hydroxy-3-methylbut-2-enyl diphosphate reductase (EC 1.17.7.4). Genes: ispH (Sulba_0667, I3XVK0)
  dimethylallyl diphosphate + 2 oxidized [2Fe-2S]-[ferredoxin] + H2O = (2E)-4-hydroxy-3-methylbut-2-enyl diphosphate + 2 reduced [2Fe-2S]-[ferredoxin] + 2 H(+) [RHEA:24825]
  isopentenyl diphosphate + 2 oxidized [2Fe-2S]-[ferredoxin] + H2O = (2E)-4-hydroxy-3-methylbut-2-enyl diphosphate + 2 reduced [2Fe-2S]-[ferredoxin] + 2 H(+) [RHEA:24488]
